Malonyl-CoA biosynthesis in Pedobacter petrophilus

Class: Lipid metabolism. Proteins placed by automatic annotation (unreviewed entries).

Sub-pathway: malonyl-CoA from acetyl-CoA
Step 1 of 1: biotin carboxylase (EC 6.3.4.14). Genes: accC (GJU39_08850, A0A7K0FZL6)
  N(6)-biotinyl-L-lysyl-[protein] + hydrogencarbonate + ATP = N(6)-carboxybiotinyl-L-lysyl-[protein] + ADP + phosphate + H(+) [RHEA:13501]
Step 1 of 1: acetyl-CoA carboxytransferase (EC 2.1.3.15). Genes: accD (GJU39_03805, A0A7K0FVT5), accA (GJU39_02750, A0A7K0FW83)
  N(6)-carboxybiotinyl-L-lysyl-[protein] + acetyl-CoA = N(6)-biotinyl-L-lysyl-[protein] + malonyl-CoA [RHEA:54728]

Not placed at a step:
Other members. Genes: accC (GJU39_05575, A0A7K0FWV1)
